RNA processing > RNA surveillance > non-canonical RNA decapping and decay > exoribonuclease (RAT1/XRN2)
Carpinus fangiana, MapMan bin assignment (PLAZA 5.0)

Identifier: 16.4.3.2
Parent bin: RNA processing > RNA surveillance > non-canonical RNA decapping and decay

Genes assigned to this bin (2):
- Cfa009950
- Cfa013934
